Pathway: Glycerophospholipid metabolism - Billgrantia antri
KEGG pathway hsv00564
Organism: Billgrantia antri (Prokaryotes > Bacteria > other Gammaproteobacteria > Billgrantia)
Derived from the reference map by orthology, which does not show that the pathway is active here.
Class: Metabolism > Lipid metabolism

[Phosphatidylethanolamine (PE) biosynthesis, PA => PS => PE (module M00093, complete in this genome)]
1) Phosphatidate => CDP-diacylglycerol. CTP + Phosphatidate <=> Diphosphate + CDP-diacylglycerol (R01799, EC 2.7.7.41). Catalysed by phosphatidate cytidylyltransferase: HNO53_02420.
2) CDP-diacylglycerol => Phosphatidylserine. CDP-diacylglycerol + L-Serine <=> CMP + Phosphatidylserine (R01800, EC 2.7.8.8). Catalysed by CDP-diacylglycerol---serine O-phosphatidyltransferase: pssA (HNO53_18780).
3) Phosphatidylserine => Phosphatidylethanolamine. Phosphatidylserine <=> Phosphatidylethanolamine + CO2 (R02055, EC 4.1.1.65). Catalysed by phosphatidylserine decarboxylase: psd (HNO53_15305).

[Further reactions]
1,2-Diacyl-sn-glycerol => Phosphatidate. ATP + 1,2-Diacyl-sn-glycerol <=> ADP + Phosphatidate (R02240, EC 2.7.1.107). Catalysed by diacylglycerol kinase (ATP): HNO53_19485.
Phosphatidylcholine => 1-Acyl-sn-glycero-3-phosphocholine. Phosphatidylcholine + H2O <=> 1-Acyl-sn-glycero-3-phosphocholine + Fatty acid (R01315, EC 3.1.1.4). Catalysed by phospholipase A1/A2: HNO53_07855.
Phosphatidylcholine => 2-Acyl-sn-glycero-3-phosphocholine. Phosphatidylcholine + H2O <=> 2-Acyl-sn-glycero-3-phosphocholine + Fatty acid (R01316, EC 3.1.1.32). Catalysed by phospholipase A1/A2: HNO53_07855.
sn-Glycero-3-phosphocholine => sn-Glycerol 3-phosphate + Choline. sn-Glycero-3-phosphocholine + H2O <=> Choline + sn-Glycerol 3-phosphate (R01030, EC 3.1.4.46). Catalysed by glycerophosphoryl diester phosphodiesterase: HNO53_03365, HNO53_11235, HNO53_14245.
sn-Glycerol 3-phosphate <=> Glycerone phosphate. sn-Glycerol 3-phosphate + NAD+ <=> Glycerone phosphate + NADH + H+ (R00842, EC 1.1.1.94). Catalysed by glycerol-3-phosphate dehydrogenase (NAD(P)+): HNO53_15085.
1-Acyl-sn-glycerol 3-phosphate => Phosphatidate. Phosphatidate + CoA <=> 1-Acyl-sn-glycerol 3-phosphate + Acyl-CoA (R02241, EC 2.3.1.51). Catalysed by 1-acyl-sn-glycerol-3-phosphate acyltransferase: HNO53_18500.
sn-Glycerol 3-phosphate <=> Glycerone phosphate. sn-Glycerol 3-phosphate + NADP+ <=> Glycerone phosphate + NADPH + H+ (R00844, EC 1.1.1.94). Catalysed by glycerol-3-phosphate dehydrogenase (NAD(P)+): HNO53_15085.
sn-Glycerol 3-phosphate <=> Glycerone phosphate. sn-Glycerol 3-phosphate + FAD <=> Glycerone phosphate + FADH2 (R00848, EC 1.1.5.3). Catalysed by glycerol-3-phosphate dehydrogenase: glpD (HNO53_11505), HNO53_14460.
sn-Glycerol 3-phosphate => 1-Acyl-sn-glycerol 3-phosphate. sn-Glycerol 3-phosphate + Acyl-CoA <=> 1-Acyl-sn-glycerol 3-phosphate + CoA (R00851, EC 2.3.1.15). Catalysed by glycerol-3-phosphate O-acyltransferase: plsB (HNO53_04285).
sn-Glycerol 3-phosphate => CDP-glycerol. CTP + sn-Glycerol 3-phosphate <=> Diphosphate + CDP-glycerol (R00856, EC 2.7.7.39). Catalysed by glycerol-3-phosphate cytidylyltransferase: HNO53_00795.
sn-Glycerol 3-phosphate => 1-Acyl-sn-glycerol 3-phosphate. Acyl phosphate + sn-Glycerol 3-phosphate <=> 1-Acyl-sn-glycerol 3-phosphate + Orthophosphate (R12241, EC 2.3.1.275). Catalysed by acyl phosphate:glycerol-3-phosphate acyltransferase: plsY (HNO53_04870).
Phosphatidylserine => 2-Acyl-sn-glycero-3-phosphoserine. Phosphatidylserine + H2O <=> 2-Acyl-sn-glycero-3-phosphoserine + Fatty acid (R04034, EC 3.1.1.32). Catalysed by phospholipase A1/A2: HNO53_07855.
Phosphatidylethanolamine => 1-Acyl-sn-glycero-3-phosphoethanolamine. Phosphatidylethanolamine + H2O <=> 1-Acyl-sn-glycero-3-phosphoethanolamine + Fatty acid (R02053, EC 3.1.1.4). Catalysed by phospholipase A1/A2: HNO53_07855.
sn-Glycero-3-phosphoethanolamine => Ethanolamine + sn-Glycerol 3-phosphate. sn-Glycero-3-phosphoethanolamine + H2O <=> Ethanolamine + sn-Glycerol 3-phosphate (R01470, EC 3.1.4.46). Catalysed by glycerophosphoryl diester phosphodiesterase: HNO53_03365, HNO53_11235, HNO53_14245.
Phosphatidylethanolamine => 2-Acyl-sn-glycero-3-phosphoethanolamine. Phosphatidylethanolamine + H2O <=> 2-Acyl-sn-glycero-3-phosphoethanolamine + Fatty acid (R02054, EC 3.1.1.32). Catalysed by phospholipase A1/A2: HNO53_07855.
CDP-diacylglycerol => Phosphatidylglycerophosphate. CDP-diacylglycerol + sn-Glycerol 3-phosphate <=> CMP + Phosphatidylglycerophosphate (R01801, EC 2.7.8.5). Catalysed by CDP-diacylglycerol---glycerol-3-phosphate 3-phosphatidyltransferase: pgsA (HNO53_12855).
Phosphatidylglycerophosphate => Phosphatidylglycerol. Phosphatidylglycerophosphate + H2O <=> Phosphatidylglycerol + Orthophosphate (R02029, EC 3.1.3.27). Catalysed by phosphatidylglycerophosphatase A: HNO53_15780.
Phosphatidylglycerol => Cardiolipin. 2 Phosphatidylglycerol <=> Cardiolipin + Glycerol (R07390, EC 2.7.8.-). Catalysed by cardiolipin synthase A/B: cls (HNO53_09990), clsB (HNO53_17530).
Phosphatidylglycerol => Cardiolipin. Phosphatidylglycerol + Phosphatidylethanolamine <=> Cardiolipin + Ethanolamine (R11062, EC 2.7.8.-). Catalysed by cardiolipin synthase C: HNO53_18445.

[Modules complete in this genome]
Phosphatidylethanolamine (PE) biosynthesis, PA => PS => PE (M00093)
